Disease: Loeys-Dietz syndrome 5
Species: Mus musculus
Database: Rat Genome Database disease ontology annotations
Description: A Loeys-Dietz syndrome that has material basis in heterozygous mutation in the TGFB3 gene on chromosome 14q24.
Identifier: DOID:0070236
Synonyms: LDS5; Reinhoff syndrome; Rienhoff syndrome; RNHF
Parent terms: is a Loeys-Dietz syndrome
Evidence codes: ISO sequence orthology

Genes annotated directly (1):
- Tgfb3 (transforming growth factor, beta 3): ISO from OMIM; ISO from ClinVar PMID:16199547
